Zbed4
Organism: Rattus norvegicus (translated from human by orthology)
Evidence: text mining, prediction, high-throughput screens or automatic expansion of pathway diagrams; not curated as such by hand
Identifier: D3ZUV0

Text-mined or predicted regulation:
Transcription factors without a cited paper, each regulates transcription of Zbed4: E2f4 [ARACNe-GTEx, PAZAR, DoRothEA confidence D]; Egr1, Fos, Foxa1, Hnf4a, Mitf, Tfap2c [PAZAR, DoRothEA confidence D]